Organism: Channa striata. Proteins placed by automatic annotation (unreviewed entries).

Member: cytochrome-c oxidase (EC 7.1.1.9). Genes: COI (B0FP90), A0A291B531
  4 Fe(II)-[cytochrome c] + O2 + 8 H(+)(in) = 4 Fe(III)-[cytochrome c] + 2 H2O + 4 H(+)(out) [RHEA:11436]

Pathway: oxidative phosphorylation (energy metabolism) in Channa striata.
